A KEGG organism pathway
Organism: Pestalotiopsis fici (Eukaryotes > Fungi > Ascomycetes > Sordariomycetes)
Genes are placed on KEGG's reference pathway by orthology. The organism may not use every step.

[Reactions]
  Roquefortine D <=> Roquefortine C (R12440, EC 1.-.-.-). Catalysed by gliotoxin/aspirochlorine/mycotoxins biosynthesis cytochrome P450 monooxygenase: PFICI_09678.
  Histidyltryptophyldiketopiperazine <=> Dehydrohistidyltryptophyldiketopiperazine (R12438, EC 1.-.-.-). Catalysed by gliotoxin/aspirochlorine/mycotoxins biosynthesis cytochrome P450 monooxygenase: PFICI_09678.

Name of this pathway: Staurosporine biosynthesis - Pestalotiopsis fici
KEGG pathway pfy00404
Class: Metabolism > Biosynthesis of other secondary metabolites
